Acarbose and validamycin biosynthesis - Taurinivorans muris
KEGG pathway tmur00525
Organism: Taurinivorans muris (Prokaryotes > Bacteria > Thermodesulfobacteriota > Taurinivorans)
Genes are placed on KEGG's reference pathway by orthology. The organism may not use every step.
Class: Metabolism > Biosynthesis of other secondary metabolites

Reactions:
  D-Glucose 1-phosphate => dTDP-glucose. dTTP + D-Glucose 1-phosphate <=> Diphosphate + dTDP-glucose (R02328, EC 2.7.7.24). Catalysed by glucose-1-phosphate thymidylyltransferase: rfbA (JBF11_09210).
  dTDP-glucose => dTDP-4-oxo-6-deoxy-D-glucose. dTDP-glucose <=> dTDP-4-oxo-6-deoxy-D-glucose + H2O (R06513, EC 4.2.1.46). Catalysed by dTDP-glucose 4,6-dehydratase: rfbB (JBF11_09205).

Compounds on the reference map, across all species:
D-Glucose 1-phosphate; dTDP-glucose; dTDP-4-amino-4,6-dideoxy-D-glucose; Acarbose; dTDP-4-oxo-6-deoxy-D-glucose; Validamycin A; 2-epi-5-epi-Valiolone; 2-epi-5-epi-Valiolone 7-phosphate; 5-epi-Valiolone 7-phosphate; 5-epi-Valiolone; 2-Keto-5-epi-valiolone; Valienone; Valienone 7-phosphate; Salbostatin; Cetoniacytone A; Validoxylamine A; alpha-D-Sedoheptulopyranose 7-phosphate; Acarbose 7IV-phosphate; 5-epi-Valiolol 7-phosphate; 1-epi-Valienol 7-phosphate; 1,7-Diphospho-1-epi-valienol; NDP-1-epi-valienol 7-phosphate; dTDP-acarviose-7-phosphate; 1-epi-Valienol 1-phosphate; NDP-1-epi-valienol; Salbostatin 6'-phosphate; Validamine 7-phosphate; Validone 7-phosphate; Validoxylamine A 7'-phosphate; 2-Amino-5-epi-valiolone; 2-Aminovalienone; Cetoniacytone B; Validamycin B; Valienol 1-phosphate; GDP-valienol; Valienol 7-phosphate

Related pathways:
  Pentose phosphate pathway; Amino sugar and nucleotide sugar metabolism
